# Aminoacyl-tRNA biosynthesis - Wukongibacter baidiensis DY30321
KEGG pathway wbd00970
Organism: Wukongibacter baidiensis DY30321
The steps and any description are KEGG's general ones. This genome's genes are matched to them by orthology.
Only part of this genome's gene assignments is listed here.
Class: Genetic Information Processing > Translation

Reactions
* L-Asparagine => L-Asparaginyl-tRNA(Asn). ATP + L-Asparagine + tRNA(Asn) <=> AMP + Diphosphate + L-Asparaginyl-tRNA(Asn) (R03648, EC 6.1.1.22). Catalysed by asparaginyl-tRNA synthetase: asnS (R9X47_14375).
